# cdh1
Organism: Danio rerio
Protein name: Cadherin-1

Receptors in cell-cell communication lists:
cdh1 (Cadherin-1): listed by ConnectomeDB2025; inferred from the human pair; PMID 17392517
fgfr1a (Fibroblast growth factor receptor 1-A): listed by ConnectomeDB2025; inferred from the human pair; PMID 26420260
itga2.2: listed by ConnectomeDB2025; inferred from the human pair; PMID 12392763
itgae.2: listed by ConnectomeDB2025; inferred from the human pair; PMID 12434297, 7969453, 9233649, 9425167
itgb1a: listed by ConnectomeDB2025; inferred from the human pair; PMID 12392763
itgb7: listed by ConnectomeDB2025; inferred from the human pair; PMID 9425167
ptprja: listed by ConnectomeDB2025; inferred from the human pair; PMID 28926625
si:ch211-214k5.3: listed by ConnectomeDB2025; inferred from the human pair; PMID 16461340, 19604491